Malonyl-CoA biosynthesis in Desulfofundulus salinus

Class: Lipid metabolism. Proteins placed by automatic annotation (unreviewed entries).

Sub-pathway: malonyl-CoA from acetyl-CoA
Step 1 of 1: biotin carboxylase (EC 6.3.4.14). Genes: accC (D7024_07270, A0A494X1P2)
  N(6)-biotinyl-L-lysyl-[protein] + hydrogencarbonate + ATP = N(6)-carboxybiotinyl-L-lysyl-[protein] + ADP + phosphate + H(+) [RHEA:13501]
Step 1 of 1: acetyl-CoA carboxytransferase (EC 2.1.3.15). Genes: accD (D7024_08615, A0A494WUA5), accA (D7024_08620, A0A494X1D4)
  N(6)-carboxybiotinyl-L-lysyl-[protein] + acetyl-CoA = N(6)-biotinyl-L-lysyl-[protein] + malonyl-CoA [RHEA:54728]
